FAD biosynthesis in Streptomyces broussonetiae

Class: Cofactor biosynthesis. Proteins placed by automatic annotation (unreviewed entries).

Sub-pathway: FAD from FMN
Step 1 of 1: FAD synthase (EC 2.7.7.2); riboflavin kinase (EC 2.7.1.26). Genes: GQF42_31175 (A0A6I6N395)
  FMN + ATP + H(+) = FAD + diphosphate [RHEA:17237]
  riboflavin + ATP = FMN + ADP + H(+) [RHEA:14357]
